Organism: Amycolatopsis vastitatis. Proteins placed by automatic annotation (unreviewed entries).

Member: beta-ketoacyl-[acyl-carrier-protein] synthase III (EC 2.3.1.180). Genes: fabH (CF165_39530, A0A229SRA0), fabH (CF165_36440, A0A229SSI3), fabH (CF165_01255, A0A229TLX8)
  malonyl-[ACP] + acetyl-CoA + H(+) = 3-oxobutanoyl-[ACP] + CO2 + CoA [RHEA:12080]
Member: beta-ketoacyl-[acyl-carrier-protein] synthase I (EC 2.3.1.41); beta-ketoacyl-[acyl-carrier-protein] synthase II (EC 2.3.1.179). Genes: CF165_36450 (A0A229SRY1)
  a fatty acyl-[ACP] + malonyl-[ACP] + H(+) = a 3-oxoacyl-[ACP] + holo-[ACP] + CO2 [RHEA:22836]
  (9Z)-hexadecenoyl-[ACP] + malonyl-[ACP] + H(+) = 3-oxo-(11Z)-octadecenoyl-[ACP] + holo-[ACP] + CO2 [RHEA:55040]
Other members. Genes: acpP (CF165_36445, A0A229ST38)

Pathway: fatty acid biosynthesis (lipid metabolism) in Amycolatopsis vastitatis.
